GMP biosynthesis in Kryptolebias marmoratus

Class: Purine metabolism. Proteins placed by automatic annotation (unreviewed entries).

Sub-pathway: GMP from XMP (L-Gln route)
Step 1 of 1: GMP synthase (glutamine-hydrolyzing) (EC 6.3.5.2). Genes: ENSKMAG00000020846.1 (A0A3Q3BEM6)
  XMP + L-glutamine + ATP + H2O = GMP + L-glutamate + AMP + diphosphate + 2 H(+) [RHEA:11680]
